Pathway: Purine metabolism - Buceros rhinoceros silvestris (rhinoceros hornbill)
KEGG pathway brhi00230
Organism: Buceros rhinoceros silvestris (rhinoceros hornbill) (Eukaryotes > Animals > Birds > other Telluraves)
Projected from a reference pathway through KEGG orthologs, so not all of it need apply to this organism.
Class: Metabolism > Nucleotide metabolism

## Adenine ribonucleotide degradation, AMP => Urate (module M00958, complete in this genome)
Step 1: AMP => IMP. AMP + H2O <=> IMP + Ammonia (R00181, EC 3.5.4.6). Catalysed by AMP deaminase: AMPD3 (104498713), AMPD1 (104499024).
Step 2: IMP => Inosine. IMP + H2O <=> Inosine + Orthophosphate (R01126, EC 3.1.3.5). Catalysed by 5'-nucleotidase: 104488139, 104491337, NT5C (104493068), NT5C2 (104493878), 104499328, NT5M (104500471); 5'-nucleotidase: NT5E (104498464).
Step 3: From the substrate of step 1: AMP => Adenosine. AMP + H2O <=> Adenosine + Orthophosphate (R00183, EC 3.1.3.5). Catalysed by 5'-nucleotidase: 104488139, 104491337, NT5C, NT5C2, 104499328, NT5M; 5'-nucleotidase: NT5E.
Step 4: Adenosine => Inosine. Adenosine + H2O <=> Inosine + Ammonia (R01560, EC 3.5.4.4). Catalysed by adenosine deaminase: ADA (104501513); purine-nucleoside/S-methyl-5'-thioadenosine phosphorylase / adenosine deaminase: LACC1 (104498781); adenosine deaminase CECR1: ADA2 (104490988).
Step 5: Inosine <=> Hypoxanthine. Inosine + Orthophosphate <=> Hypoxanthine + alpha-D-Ribose 1-phosphate (R01863, EC 2.4.2.1). Catalysed by purine-nucleoside phosphorylase: PNP (104496206); purine-nucleoside/S-methyl-5'-thioadenosine phosphorylase / adenosine deaminase: LACC1.
Step 6: Hypoxanthine => Xanthine. Hypoxanthine + NAD+ + H2O <=> Xanthine + NADH + H+ (R01768, EC 1.17.1.4). Catalysed by xanthine dehydrogenase/oxidase: 104490383, XDH (104491493). Alternatively: Hypoxanthine + Oxygen + H2O <=> Xanthine + Hydrogen peroxide (R01769, EC 1.17.3.2). Catalysed by xanthine dehydrogenase/oxidase: 104490383, XDH.
Step 7: Xanthine => Urate. Xanthine + NAD+ + H2O <=> Urate + NADH + H+ (R02103, EC 1.17.1.4). Catalysed by xanthine dehydrogenase/oxidase: 104490383, XDH. Alternatively: Xanthine + H2O + Oxygen <=> Urate + Hydrogen peroxide (R02107, EC 1.17.3.2). Catalysed by xanthine dehydrogenase/oxidase: 104490383, XDH.

## Adenine ribonucleotide biosynthesis, IMP => ADP,ATP (module M00049, complete in this genome)
Step 1: IMP => N6-(1,2-Dicarboxyethyl)-AMP. GTP + IMP + L-Aspartate <=> GDP + Orthophosphate + N6-(1,2-Dicarboxyethyl)-AMP (R01135, EC 6.3.4.4). Catalysed by adenylosuccinate synthase: 104496672.
Step 2: N6-(1,2-Dicarboxyethyl)-AMP => AMP. N6-(1,2-Dicarboxyethyl)-AMP <=> Fumarate + AMP (R01083, EC 4.3.2.2). Catalysed by adenylosuccinate lyase: ADSL (104491933).
Step 3: AMP <=> ADP. ATP + AMP <=> 2 ADP (R00127, EC 2.7.4.3). Catalysed by adenylate kinase: AK8 (104487874), AK2 (104488277), AK4 (104493793), AK7 (104494944), AK1 (104501382); adenylate kinase: AK6 (104488062); adenylate/nucleoside-diphosphate kinase: AK9 (104499256). Alternatively: Nucleoside triphosphate + AMP <=> NDP + ADP (R00333, EC 2.7.4.10). Catalysed by nucleoside-triphosphate--adenylate kinase: AK3 (104488357).
Step 4: ADP <=> ATP. ATP + NDP <=> ADP + Nucleoside triphosphate (R00331, EC 2.7.4.6). Catalysed by nucleoside-diphosphate kinase: 104494457, NME7 (104496095), 104498339, 104499117; adenylate/nucleoside-diphosphate kinase: AK9.

## Guanine ribonucleotide biosynthesis, IMP => GDP,GTP (module M00050, complete in this genome)
Step 1: IMP => Xanthosine 5'-phosphate. IMP + NAD+ + H2O <=> Xanthosine 5'-phosphate + NADH + H+ (R01130, EC 1.1.1.205). Catalysed by IMP dehydrogenase: IMPDH2 (104489485).
Step 2: Xanthosine 5'-phosphate => GMP. ATP + Xanthosine 5'-phosphate + Ammonia <=> AMP + Diphosphate + GMP (R01230, EC 6.3.5.2). Catalysed by GMP synthase (glutamine-hydrolysing): GMPS (104500823). Alternatively: ATP + Xanthosine 5'-phosphate + L-Glutamine + H2O <=> AMP + Diphosphate + GMP + L-Glutamate (R01231, EC 6.3.5.2). Catalysed by GMP synthase (glutamine-hydrolysing): GMPS.
Step 3: GMP <=> GDP. ATP + GMP <=> ADP + GDP (R00332, EC 2.7.4.8). Catalysed by guanylate kinase: GUK1 (104491362).
Step 4: GDP <=> GTP. ATP + GDP <=> ADP + GTP (R00330, EC 2.7.4.6). Catalysed by nucleoside-diphosphate kinase: 104494457, NME7, 104498339, 104499117; adenylate/nucleoside-diphosphate kinase: AK9.

## Deoxyribonucleotide biosynthesis, ADP/GDP/CDP/UDP => dATP/dGTP/dCTP/dUTP (module M00053, complete in this genome)
Step 1: ADP => dADP. dADP + Thioredoxin disulfide + H2O <=> Thioredoxin + ADP (R02017, EC 1.17.4.1). Catalysed by ribonucleoside-diphosphate reductase subunit M1: RRM1 (104491086); ribonucleoside-diphosphate reductase subunit M2: 104497147, RRM2B (104498942).
Step 2: dADP <=> dATP. ATP + dADP <=> ADP + dATP (R01137, EC 2.7.4.6). Catalysed by nucleoside-diphosphate kinase: 104494457, NME7, 104498339, 104499117; adenylate/nucleoside-diphosphate kinase: AK9.
Step 3: New starting compound: GDP => dGDP. dGDP + Thioredoxin disulfide + H2O <=> GDP + Thioredoxin (R02019, EC 1.17.4.1). Catalysed by ribonucleoside-diphosphate reductase subunit M1: RRM1; ribonucleoside-diphosphate reductase subunit M2: 104497147, RRM2B.
Step 4: dGDP <=> dGTP. ATP + dGDP <=> ADP + dGTP (R01857, EC 2.7.4.6). Catalysed by nucleoside-diphosphate kinase: 104494457, NME7, 104498339, 104499117; adenylate/nucleoside-diphosphate kinase: AK9.
Step 5: New starting compound: CDP => dCDP. dCDP + Thioredoxin disulfide + H2O <=> Thioredoxin + CDP (R02024, EC 1.17.4.1). Catalysed by ribonucleoside-diphosphate reductase subunit M1: RRM1; ribonucleoside-diphosphate reductase subunit M2: 104497147, RRM2B.
Step 6: dCDP => dCTP. ATP + dCDP <=> ADP + dCTP (R02326, EC 2.7.4.6). Catalysed by nucleoside-diphosphate kinase: 104494457, NME7, 104498339, 104499117; adenylate/nucleoside-diphosphate kinase: AK9.
Step 7: New starting compound: UDP => dUDP. dUDP + Thioredoxin disulfide + H2O <=> Thioredoxin + UDP (R02018, EC 1.17.4.1). Catalysed by ribonucleoside-diphosphate reductase subunit M1: RRM1; ribonucleoside-diphosphate reductase subunit M2: 104497147, RRM2B.
Step 8: dUDP => dUTP. ATP + dUDP <=> ADP + dUTP (R02331, EC 2.7.4.6). Catalysed by nucleoside-diphosphate kinase: 104494457, NME7, 104498339, 104499117; adenylate/nucleoside-diphosphate kinase: AK9.

## De novo purine biosynthesis, PRPP + glutamine => IMP (module M00048, partly present)
Step 1: 5-Phospho-alpha-D-ribose 1-diphosphate + L-Glutamine => 5-Phosphoribosylamine. 5-Phosphoribosylamine + Diphosphate + L-Glutamate <=> L-Glutamine + 5-Phospho-alpha-D-ribose 1-diphosphate + H2O (R01072, EC 2.4.2.14). Catalysed by amidophosphoribosyltransferase: PPAT (104494914).
Step 2: 5-Phosphoribosylamine => 5'-Phosphoribosylglycinamide. ATP + 5-Phosphoribosylamine + Glycine <=> ADP + Orthophosphate + 5'-Phosphoribosylglycinamide (R04144, EC 6.3.4.13). Catalysed by phosphoribosylamine--glycine ligase / phosphoribosylglycinamide formyltransferase / phosphoribosylformylglycinamidine cyclo-ligase: GART (104489356), 104489357.
Step 3: 5'-Phosphoribosylglycinamide => 5'-Phosphoribosyl-N-formylglycinamide. 10-Formyltetrahydrofolate + 5'-Phosphoribosylglycinamide <=> Tetrahydrofolate + 5'-Phosphoribosyl-N-formylglycinamide (R04325, EC 2.1.2.2). Catalysed by phosphoribosylamine--glycine ligase / phosphoribosylglycinamide formyltransferase / phosphoribosylformylglycinamidine cyclo-ligase: GART, 104489357.
Step 4: 5'-Phosphoribosyl-N-formylglycinamide => 2-(Formamido)-N1-(5'-phosphoribosyl)acetamidine. Reaction R04463. No gene is listed for this step.
Step 5: 2-(Formamido)-N1-(5'-phosphoribosyl)acetamidine => Aminoimidazole ribotide. ATP + 2-(Formamido)-N1-(5'-phosphoribosyl)acetamidine <=> ADP + Orthophosphate + Aminoimidazole ribotide (R04208, EC 6.3.3.1). Catalysed by phosphoribosylamine--glycine ligase / phosphoribosylglycinamide formyltransferase / phosphoribosylformylglycinamidine cyclo-ligase: GART, 104489357.
Step 6: Aminoimidazole ribotide => 5-Carboxyamino-1-(5-phospho-D-ribosyl)imidazole. Reaction R07404. No gene is listed for this step.
Step 7: 5-Carboxyamino-1-(5-phospho-D-ribosyl)imidazole <=> 1-(5-Phospho-D-ribosyl)-5-amino-4-imidazolecarboxylate. Reaction R07405. No gene is listed for this step.
  Alternative to steps 6-7: Aminoimidazole ribotide <=> 1-(5-Phospho-D-ribosyl)-5-amino-4-imidazolecarboxylate. 1-(5-Phospho-D-ribosyl)-5-amino-4-imidazolecarboxylate <=> Aminoimidazole ribotide + CO2 (R04209, EC 4.1.1.21). Catalysed by phosphoribosylaminoimidazole carboxylase / phosphoribosylaminoimidazole-succinocarboxamide synthase: PAICS (104494915), 104498823.
Step 8: 1-(5-Phospho-D-ribosyl)-5-amino-4-imidazolecarboxylate <=> 1-(5'-Phosphoribosyl)-5-amino-4-(N-succinocarboxamide)-imidazole. ATP + 1-(5-Phospho-D-ribosyl)-5-amino-4-imidazolecarboxylate + L-Aspartate <=> ADP + Orthophosphate + 1-(5'-Phosphoribosyl)-5-amino-4-(N-succinocarboxamide)-imidazole (R04591, EC 6.3.2.6). Catalysed by phosphoribosylaminoimidazole carboxylase / phosphoribosylaminoimidazole-succinocarboxamide synthase: PAICS, 104498823.
Step 9: 1-(5'-Phosphoribosyl)-5-amino-4-(N-succinocarboxamide)-imidazole <=> 1-(5'-Phosphoribosyl)-5-amino-4-imidazolecarboxamide. 1-(5'-Phosphoribosyl)-5-amino-4-(N-succinocarboxamide)-imidazole <=> Fumarate + 1-(5'-Phosphoribosyl)-5-amino-4-imidazolecarboxamide (R04559, EC 4.3.2.2). Catalysed by adenylosuccinate lyase: ADSL.
Step 10: 1-(5'-Phosphoribosyl)-5-amino-4-imidazolecarboxamide => 1-(5'-Phosphoribosyl)-5-formamido-4-imidazolecarboxamide. 10-Formyltetrahydrofolate + 1-(5'-Phosphoribosyl)-5-amino-4-imidazolecarboxamide <=> Tetrahydrofolate + 1-(5'-Phosphoribosyl)-5-formamido-4-imidazolecarboxamide (R04560, EC 2.1.2.3). Catalysed by phosphoribosylaminoimidazolecarboxamide formyltransferase / IMP cyclohydrolase: ATIC (104490691).
Step 11: 1-(5'-Phosphoribosyl)-5-formamido-4-imidazolecarboxamide <=> IMP. IMP + H2O <=> 1-(5'-Phosphoribosyl)-5-formamido-4-imidazolecarboxamide (R01127, EC 3.5.4.10). Catalysed by phosphoribosylaminoimidazolecarboxamide formyltransferase / IMP cyclohydrolase: ATIC.

## Guanine ribonucleotide degradation, GMP => Urate (module M00959, partly present)
Step 1: GMP => Guanosine. GMP + H2O <=> Guanosine + Orthophosphate (R01227, EC 3.1.3.5). Catalysed by 5'-nucleotidase: 104488139, 104491337, NT5C, NT5C2, 104499328, NT5M; 5'-nucleotidase: NT5E.
Step 2: Guanosine <=> Guanine. Guanosine + Orthophosphate <=> Guanine + alpha-D-Ribose 1-phosphate (R02147, EC 2.4.2.1). Catalysed by purine-nucleoside phosphorylase: PNP; purine-nucleoside/S-methyl-5'-thioadenosine phosphorylase / adenosine deaminase: LACC1.
Step 3: Guanine => Xanthine. Reaction R01676. No gene is listed for this step.
Step 4: Xanthine => Urate. Reaction R02103 (104490383, XDH), as in step 7 of module M00958. Alternatively: Reaction R02107 (104490383, XDH), as in step 7 of module M00958.

## Further reactions
  Urate => 5-Hydroxyisourate. Urate + Oxygen + H2O <=> 5-Hydroxyisourate + Hydrogen peroxide (R02106, EC 1.7.3.3). Catalysed by urate oxidase: 104489179.
  D-Ribose 5-phosphate => 5-Phospho-alpha-D-ribose 1-diphosphate. ATP + D-Ribose 5-phosphate <=> AMP + 5-Phospho-alpha-D-ribose 1-diphosphate (R01049, EC 2.7.6.1). Catalysed by ribose-phosphate pyrophosphokinase: 104491043, 104497295.
  1-(5'-Phosphoribosyl)-5-amino-4-imidazolecarboxamide <=> 5-Amino-4-imidazolecarboxyamide. 1-(5'-Phosphoribosyl)-5-amino-4-imidazolecarboxamide + Diphosphate <=> 5-Amino-4-imidazolecarboxyamide + 5-Phospho-alpha-D-ribose 1-diphosphate (R04378, EC 2.4.2.7). Catalysed by adenine phosphoribosyltransferase: APRT (104497900).
  Hypoxanthine => IMP. IMP + Diphosphate <=> Hypoxanthine + 5-Phospho-alpha-D-ribose 1-diphosphate (R01132, EC 2.4.2.8). Catalysed by hypoxanthine phosphoribosyltransferase: 104489630, 104490249.
  Adenine <=> Deoxyadenosine. Deoxyadenosine + Orthophosphate <=> Adenine + 2-Deoxy-D-ribose 1-phosphate (R02557, EC 2.4.2.1). Catalysed by purine-nucleoside phosphorylase: PNP.
  Deoxyadenosine => dAMP. ATP + Deoxyadenosine <=> ADP + dAMP (R02089, EC 2.7.1.76). Catalysed by deoxycitidine/deoxyadenosine/deoxyguanosine kinase: DCK (104488305), 104493492.
  dAMP <=> dADP. ATP + dAMP <=> ADP + dADP (R01547, EC 2.7.4.3). Catalysed by adenylate kinase: AK8, AK2, AK4, AK7, AK1; adenylate kinase: AK6; adenylate/nucleoside-diphosphate kinase: AK9.
  dAMP <=> Deoxyadenosine. dAMP + H2O <=> Deoxyadenosine + Orthophosphate (R02088, EC 3.1.3.5, 3.1.3.89). Catalysed by 5'-nucleotidase: 104488139, 104491337, NT5C, NT5C2, 104499328, NT5M; 5'-deoxynucleotidase: HDDC2 (104499401); 5'-nucleotidase: NT5E.
  Deoxyadenosine => Deoxyinosine. Deoxyadenosine + H2O <=> Deoxyinosine + Ammonia (R02556, EC 3.5.4.4). Catalysed by adenosine deaminase: ADA; adenosine deaminase CECR1: ADA2.
  Deoxyinosine <=> Hypoxanthine. Deoxyinosine + Orthophosphate <=> Hypoxanthine + 2-Deoxy-D-ribose 1-phosphate (R02748, EC 2.4.2.1). Catalysed by purine-nucleoside phosphorylase: PNP.
  Adenine => 8-Hydroxyadenine. Adenine + NAD+ + H2O <=> 8-Hydroxyadenine + NADH + H+ (R12987, EC 1.17.1.4). Catalysed by xanthine dehydrogenase/oxidase: 104490383, XDH.
  8-Hydroxyadenine => 2,8-Dihydroxyadenine. 8-Hydroxyadenine + NAD+ + H2O <=> 2,8-Dihydroxyadenine + NADH + H+ (R12988, EC 1.17.1.4). Catalysed by xanthine dehydrogenase/oxidase: 104490383, XDH.
  8-Hydroxyadenine => 2,8-Dihydroxyadenine. 8-Hydroxyadenine + H2O + Oxygen <=> 2,8-Dihydroxyadenine + Hydrogen peroxide (R12990, EC 1.17.3.2). Catalysed by xanthine dehydrogenase/oxidase: 104490383, XDH.
  Adenine => 8-Hydroxyadenine. Adenine + H2O + Oxygen <=> 8-Hydroxyadenine + Hydrogen peroxide (R12989, EC 1.17.3.2). Catalysed by xanthine dehydrogenase/oxidase: 104490383, XDH.
  AMP <=> Adenine. AMP + Diphosphate <=> Adenine + 5-Phospho-alpha-D-ribose 1-diphosphate (R00190, EC 2.4.2.7). Catalysed by adenine phosphoribosyltransferase: APRT.
  Adenosine <=> AMP. ATP + Adenosine <=> ADP + AMP (R00185, EC 2.7.1.20). Catalysed by adenosine kinase: ADK (104496531).
  Adenosine <=> Adenine. Adenosine + Orthophosphate <=> Adenine + alpha-D-Ribose 1-phosphate (R01561, EC 2.4.2.1). Catalysed by purine-nucleoside phosphorylase: PNP; purine-nucleoside/S-methyl-5'-thioadenosine phosphorylase / adenosine deaminase: LACC1.
  Xanthine => Xanthosine 5'-phosphate. Xanthosine 5'-phosphate + Diphosphate <=> Xanthine + 5-Phospho-alpha-D-ribose 1-diphosphate (R02142, EC 2.4.2.8). Catalysed by hypoxanthine phosphoribosyltransferase: 104489630, 104490249.
  Xanthosine 5'-phosphate => Xanthosine. Xanthosine 5'-phosphate + H2O <=> Xanthosine + Orthophosphate (R02719, EC 3.1.3.5). Catalysed by 5'-nucleotidase: 104488139, 104491337, NT5C, NT5C2, 104499328, NT5M; 5'-nucleotidase: NT5E.
  Xanthosine <=> Xanthine. Xanthosine + Orthophosphate <=> Xanthine + alpha-D-Ribose 1-phosphate (R02297, EC 2.4.2.1). Catalysed by purine-nucleoside phosphorylase: PNP.
  ADP => AMP. ADP + H2O <=> AMP + Orthophosphate (R00122, EC 3.6.1.5). Catalysed by apyrase: ENTPD8 (104490355), ENTPD1 (104496660).
  P1,P4-Bis(5'-adenosyl)tetraphosphate => ATP. P1,P4-Bis(5'-adenosyl)tetraphosphate + H2O <=> ATP + AMP (R00184, EC 3.6.1.17). Catalysed by bis(5'-nucleosidyl)-tetraphosphatase: NUDT2 (104500396).
  ATP => ADP. ATP + H2O <=> ADP + Orthophosphate (R00086, EC 3.6.1.15, 3.6.1.5, 3.6.1.-). Catalysed by adenosinetriphosphatase: ENTPD2 (104498950); apyrase: ENTPD8, ENTPD1; nucleoside-triphosphatase: NTPCR (104488596).
  ATP => AMP. ATP + H2O <=> AMP + Diphosphate (R00087, EC 3.6.1.9). Catalysed by ectonucleotide pyrophosphatase/phosphodiesterase family member 1/3: ENPP3 (104488873), ENPP1 (104500843).
  ATP => 3',5'-Cyclic AMP. ATP <=> 3',5'-Cyclic AMP + Diphosphate (R00089, EC 4.6.1.1). Catalysed by adenylate cyclase 3: ADCY3 (104500202); adenylate cyclase 5: ADCY5 (104493718); adenylate cyclase 9: ADCY9 (104495892).
  3',5'-Cyclic AMP => AMP. 3',5'-Cyclic AMP + H2O <=> AMP (R00191, EC 3.1.4.17, 3.1.4.53). Catalysed by cAMP-specific phosphodiesterase 4: 104498264, PDE4B (104498734), 104500799; cGMP-inhibited 3',5'-cyclic phosphodiesterase B: PDE3B (104498578); dual 3',5'-cyclic-AMP and -GMP phosphodiesterase 11: PDE11A (104488912); calcium/calmodulin-dependent 3',5'-cyclic nucleotide phosphodiesterase: PDE1C (104493298), 104498851; high affinity cAMP-specific 3',5'-cyclic phosphodiesterase 7: 104492089, PDE7A (104495222); high affinity cAMP-specific and IBMX-insensitive 3',5'-cyclic phosphodiesterase 8: PDE8A (104501922); cAMP and cAMP-inhibited cGMP 3',5'-cyclic phosphodiesterase 10: PDE10A (104499189); cGMP-inhibited 3',5'-cyclic phosphodiesterase A: PDE3A (104491265).
  GMP => IMP. IMP + Ammonia + NADP+ <=> GMP + NADPH + H+ (R01134, EC 1.7.1.7). Catalysed by GMP reductase: GMPR (104493714).
  Guanine => GMP. GMP + Diphosphate <=> Guanine + 5-Phospho-alpha-D-ribose 1-diphosphate (R01229, EC 2.4.2.8). Catalysed by hypoxanthine phosphoribosyltransferase: 104489630, 104490249.
  GDP => GMP. GDP + H2O <=> GMP + Orthophosphate (R00328, EC 3.6.1.5, 3.6.1.6). Catalysed by apyrase: ENTPD8, ENTPD1; ectonucleoside triphosphate diphosphohydrolase 5/6: ENTPD5 (104499841), ENTPD6 (104499851); soluble calcium-activated nucleotidase 1: CANT1 (104502337); ectonucleoside triphosphate diphosphohydrolase 4: ENTPD4 (104498167).
  dGTP => dGMP. dGTP + H2O <=> dGMP + Diphosphate (R01855, EC 3.6.1.-). Catalysed by XTP/dITP diphosphohydrolase: ITPA (104497138).
  dGMP <=> Deoxyguanosine. dGMP + H2O <=> Deoxyguanosine + Orthophosphate (R01968, EC 3.1.3.5, 3.1.3.89). Catalysed by 5'-nucleotidase: 104488139, 104491337, NT5C, NT5C2, 104499328, NT5M; 5'-deoxynucleotidase: HDDC2; 5'-nucleotidase: NT5E.
  Deoxyguanosine <=> dGMP. ATP + Deoxyguanosine <=> ADP + dGMP (R01967, EC 2.7.1.113). Catalysed by deoxycitidine/deoxyadenosine/deoxyguanosine kinase: DCK, 104493492.
  dGMP <=> dGDP. ATP + dGMP <=> ADP + dGDP (R02090, EC 2.7.4.8). Catalysed by guanylate kinase: GUK1.
  N6-Succino-2-amino-2'-deoxyadenylate => dZMP. N6-Succino-2-amino-2'-deoxyadenylate <=> dZMP + Fumarate (R12851, EC 4.3.2.2). Catalysed by adenylosuccinate lyase: ADSL.
  dZMP => dZDP. dZMP + ATP <=> dZDP + ADP (R12852, EC 2.7.4.8). Catalysed by guanylate kinase: GUK1.
  dZDP => dZTP. dZDP + ATP <=> dZTP + ADP (R12853, EC 2.7.4.6). Catalysed by nucleoside-diphosphate kinase: 104494457, NME7, 104498339, 104499117.
  Deoxyguanosine <=> Guanine. Deoxyguanosine + Orthophosphate <=> Guanine + 2-Deoxy-D-ribose 1-phosphate (R01969, EC 2.4.2.1). Catalysed by purine-nucleoside phosphorylase: PNP.
  GTP => GDP. GTP + H2O <=> GDP + Orthophosphate (R00335, EC 3.6.1.5). Catalysed by apyrase: ENTPD8, ENTPD1.
  GTP => GMP. GTP + H2O <=> GMP + Diphosphate (R00426, EC 3.6.1.9). Catalysed by ectonucleotide pyrophosphatase/phosphodiesterase family member 1/3: ENPP3, ENPP1.
  GTP => 3',5'-Cyclic GMP. GTP <=> 3',5'-Cyclic GMP + Diphosphate (R00434, EC 4.6.1.1, 4.6.1.2). Catalysed by adenylate cyclase 3: ADCY3; adenylate cyclase 5: ADCY5; adenylate cyclase 9: ADCY9; guanylate cyclase soluble subunit alpha: GUCY1A1 (104488396), GUCY1A2 (104502309); guanylate cyclase soluble subunit beta: 104496864, GUCY1B1 (104499576); heat-stable enterotoxin receptor: GUCY2C (104498496); guanylate cyclase 2F: GUCY2F (104501457); atrial natriuretic peptide receptor 2: 104492009, 104495986.
  3',5'-Cyclic GMP => GMP. 3',5'-Cyclic GMP + H2O <=> GMP (R01234, EC 3.1.4.17, 3.1.4.35). Catalysed by cGMP-inhibited 3',5'-cyclic phosphodiesterase B: PDE3B; dual 3',5'-cyclic-AMP and -GMP phosphodiesterase 11: PDE11A; calcium/calmodulin-dependent 3',5'-cyclic nucleotide phosphodiesterase: PDE1C, 104498851; rod cGMP-specific 3',5'-cyclic phosphodiesterase subunit beta: PDE6B (104494263); retinal rod rhodopsin-sensitive cGMP 3',5'-cyclic phosphodiesterase subunit delta: PDE6D (104500046); retinal cone rhodopsin-sensitive cGMP 3',5'-cyclic phosphodiesterase subunit gamma: PDE6H (104490664); high affinity cGMP-specific 3',5'-cyclic phosphodiesterase 9: PDE9A (104495449); cGMP-specific 3',5'-cyclic phosphodiesterase: PDE5A (104498026); cAMP and cAMP-inhibited cGMP 3',5'-cyclic phosphodiesterase 10: PDE10A; cGMP-inhibited 3',5'-cyclic phosphodiesterase A: PDE3A.
  GTP => P1,P4-Bis(5'-guanosyl) tetraphosphate. P1,P4-Bis(5'-guanosyl) tetraphosphate + H2O <=> GTP + GMP (R01232, EC 3.6.1.17). Catalysed by bis(5'-nucleosidyl)-tetraphosphatase: NUDT2.
  P1,P3-Bis(5'-adenosyl) triphosphate => ADP. P1,P3-Bis(5'-adenosyl) triphosphate + H2O <=> ADP + AMP (R00187, EC 3.6.1.29). Catalysed by ectonucleotide pyrophosphatase/phosphodiesterase family member 4: ENPP4 (104494674).
  ITP => IDP. ITP + H2O <=> IDP + Orthophosphate (R00719, EC 3.6.1.5). Catalysed by apyrase: ENTPD8, ENTPD1.
  IDP <=> ITP. ATP + IDP <=> ADP + ITP (R00722, EC 2.7.4.6). Catalysed by nucleoside-diphosphate kinase: 104494457, NME7, 104498339, 104499117; adenylate/nucleoside-diphosphate kinase: AK9.
  ITP => IMP. ITP + H2O <=> IMP + Diphosphate (R00720, EC 3.6.1.66). Catalysed by XTP/dITP diphosphohydrolase: ITPA.
  IDP => IMP. IDP + H2O <=> IMP + Orthophosphate (R00961, EC 3.6.1.5, 3.6.1.6). Catalysed by apyrase: ENTPD8, ENTPD1; ectonucleoside triphosphate diphosphohydrolase 5/6: ENTPD5, ENTPD6; soluble calcium-activated nucleotidase 1: CANT1; ectonucleoside triphosphate diphosphohydrolase 4: ENTPD4.
  ADP-ribose => D-Ribose 5-phosphate. ADP-ribose + H2O <=> AMP + D-Ribose 5-phosphate (R01054, EC 3.6.1.13). Catalysed by ADP-ribose diphosphatase / 8-oxo-dGDP phosphatase / ADP-D-ribose pyrophosphorylase: NUDT5 (104491297); ADP-ribose diphosphatase: NUDT9 (104494658).
  alpha-D-Ribose 1-phosphate <=> D-Ribose 5-phosphate (R01057, EC 5.4.2.2, 5.4.2.7). Catalysed by phosphoglucomutase: PGM1 (104500147); phosphoglucomutase / phosphopentomutase: PGM2 (104501122).
  P1,P4-Bis(5'-xanthosyl) tetraphosphate => XTP. P1,P4-Bis(5'-xanthosyl) tetraphosphate + H2O <=> XTP + Xanthosine 5'-phosphate (R02805, EC 3.6.1.17). Catalysed by bis(5'-nucleosidyl)-tetraphosphatase: NUDT2.
  XTP => Xanthosine 5'-phosphate. XTP + H2O <=> Xanthosine 5'-phosphate + Diphosphate (R02720, EC 3.6.1.66). Catalysed by XTP/dITP diphosphohydrolase: ITPA.
  dIDP <=> dITP. ATP + dIDP <=> ADP + dITP (R03530, EC 2.7.4.6). Catalysed by nucleoside-diphosphate kinase: 104494457, NME7, 104498339, 104499117; adenylate/nucleoside-diphosphate kinase: AK9.
  dITP => 2'-Deoxyinosine 5'-phosphate. dITP + H2O <=> 2'-Deoxyinosine 5'-phosphate + Diphosphate (R03531, EC 3.6.1.66). Catalysed by XTP/dITP diphosphohydrolase: ITPA.
  Sulfate => Adenylyl sulfate. ATP + Sulfate <=> Diphosphate + Adenylyl sulfate (R00529, EC 2.7.7.4). Catalysed by 3'-phosphoadenosine 5'-phosphosulfate synthase: 104487903, PAPSS2 (104495088).
  Adenylyl sulfate => 3'-Phosphoadenylyl sulfate. ATP + Adenylyl sulfate <=> ADP + 3'-Phosphoadenylyl sulfate (R00509, EC 2.7.1.25). Catalysed by 3'-phosphoadenosine 5'-phosphosulfate synthase: 104487903, PAPSS2.

## Modules complete in this genome
  Adenine ribonucleotide biosynthesis, IMP => ADP,ATP (M00049)
  Guanine ribonucleotide biosynthesis, IMP => GDP,GTP (M00050)
  Deoxyribonucleotide biosynthesis, ADP/GDP/CDP/UDP => dATP/dGTP/dCTP/dUTP (M00053)
  PRPP biosynthesis, ribose-5P => PRPP (M00005)
  Adenine ribonucleotide degradation, AMP => Urate (M00958)
